MapMan bin: Redox homeostasis > ascorbate-based redox regulation > dehydroascorbate reductase (DHAR)
Species: Carpinus fangiana
Database: MapMan bin assignment (PLAZA 5.0)
Identifier: 10.5.3
Parent bin: Redox homeostasis > ascorbate-based redox regulation

Genes assigned to this bin (2):
- Cfa001543
- Cfa007823
